S-adenosyl-L-methionine biosynthesis in Solimicrobium silvestre

Class: Amino-acid biosynthesis. Proteins placed by automatic annotation (unreviewed entries).

Sub-pathway: S-adenosyl-L-methionine from L-methionine
Step 1 of 1: methionine adenosyltransferase (EC 2.5.1.6). Genes: metK (S2091_1060, A0A2S9H381)
  L-methionine + ATP + H2O = S-adenosyl-L-methionine + phosphate + diphosphate [RHEA:21080]
